S-adenosyl-L-methionine biosynthesis in Brevibacterium picturae

Class: Amino-acid biosynthesis. Proteins placed by automatic annotation (unreviewed entries).

Sub-pathway: S-adenosyl-L-methionine from L-methionine
Step 1 of 1: methionine adenosyltransferase (EC 2.5.1.6). Genes: metK (SAMN04489751_3822, A0A1H1XRX4)
  L-methionine + ATP + H2O = S-adenosyl-L-methionine + phosphate + diphosphate [RHEA:21080]
